Nucleotide excision repair - Lacrimispora xylanolytica
KEGG pathway lxa03420
Organism: Lacrimispora xylanolytica (Prokaryotes > Bacteria > Clostridia > Lacrimispora)
Genes are placed on KEGG's reference pathway by orthology. The organism may not use every step.
Class: Genetic Information Processing > Replication and repair

[Genes]
* mfd (OW255_01365): transcription-repair coupling factor [K03723; EC 5.6.2.4]
* uvrA (OW255_15155): excinuclease ABC subunit UvrA [K03701]
* uvrB (OW255_04525): excinuclease ABC subunit UvrB [K03702]
* uvrC (OW255_14835): excinuclease ABC subunit UvrC [K03703]
* pcrA (OW255_12240): DNA helicase PcrA [K03657; EC 5.6.2.4]
* OW255_14250: ATP-dependent helicase [K03657; EC 5.6.2.4]
* ligA (OW255_16900): NAD-dependent DNA ligase LigA [K01972; EC 6.5.1.2]
* OW255_14065: ATP-dependent DNA helicase [K10844; EC 5.6.2.3]
